Pyruvate fermentation to lactate in Anaerobutyricum hallii

Class: Fermentation. Proteins placed by automatic annotation (unreviewed entries).

Sub-pathway: (S)-lactate from pyruvate
Step 1 of 1: L-lactate dehydrogenase (EC 1.1.1.27). Genes: DW833_10480 (A0A173T5R9), ldh (EHLA_0807, A0A285PPN2), ldh (EHLA_3075, A0A285PVF2), EHLA_2279 (A0A285PY43), ldh (DW833_13155, A0A414B2V7), ldh (DW833_02100, A0A414B8Q7)
  (S)-lactate + NAD(+) = pyruvate + NADH + H(+) [RHEA:23444]
